Photosynthesis > calvin cycle > ribulose-1,5-bisphosphat carboxylase/oxygenase (RuBisCo) activity > RuBisCo regulation > carboxy-D-arabinitol-1-phosphatase (CA1PP)
Pisum sativum, MapMan bin assignment (PLAZA 5.0)

Identifier: 1.2.1.3.4
Parent bin: Photosynthesis > calvin cycle > ribulose-1,5-bisphosphat carboxylase/oxygenase (RuBisCo) activity > RuBisCo regulation

Genes assigned to this bin (2):
- Psat0ss2518g0360
- Psat7g143120
